Gene set: KEGG_STERILE_ALPHA_MOTIF_AND_LEUCINE_ZIPPER_CONTAINING_KINASE_AZK
Species: Populus trichocarpa
Database: PlantGSEA
Description: sterile alpha motif and leucine zipper containing kinase AZK

Genes (2):
- Potri.006G229400
- Potri.018G053800
